# Protein homeostasis > ubiquitin-proteasome system > 26S proteasome > 20S core particle > beta-type components > component beta type-6

Organism: Arabidopsis thaliana
Source: MapMan bin assignment (PLAZA 5.0)

Genes assigned to this bin (1):
- PBF1 (N-terminal nucleophile aminohydrolases (Ntn hydrolases) superfamily protein)

Identifier: 19.2.5.1.2.6
Parent bin: Protein homeostasis > ubiquitin-proteasome system > 26S proteasome > 20S core particle > beta-type components
